Organism: Acinetobacter gandensis. Proteins placed by automatic annotation (unreviewed entries).

Member: 6-carboxytetrahydropterin synthase (EC 4.1.2.50). Genes: A9J31_10235 (A0A1A7R5Q9)
  7,8-dihydroneopterin 3'-triphosphate + H2O = 6-carboxy-5,6,7,8-tetrahydropterin + triphosphate + acetaldehyde + 2 H(+) [RHEA:27966]
Member: 7-carboxy-7-deazaguanine synthase (EC 4.3.99.3). Genes: queE (A9J31_06095, A0A1A7RBQ4)
  6-carboxy-5,6,7,8-tetrahydropterin + H(+) = 7-carboxy-7-carbaguanine + NH4(+) [RHEA:27974]
Member: 7-cyano-7-deazaguanine synthase (EC 6.3.4.20). Genes: queC (A9J31_06100, A0A1A7R9I0)
  7-carboxy-7-carbaguanine + NH4(+) + 2 ATP = 7-cyano-7-carbaguanine + 2 AMP + 2 diphosphate + 2 H(+) [RHEA:27982]

Pathway: 7-cyano-7-deazaguanine biosynthesis (purine metabolism) in Acinetobacter gandensis.
